Organism: Streptomyces finlayi. Proteins placed by automatic annotation (unreviewed entries).

Sub-pathway: L-glutamate 5-semialdehyde from L-glutamate
Step 1 of 2: glutamate 5-kinase (EC 2.7.2.11). Genes: proB (F0344_25090, A0A7G7BVR5)
  L-glutamate + ATP = L-glutamyl 5-phosphate + ADP [RHEA:14877]
Step 2 of 2: glutamate-5-semialdehyde dehydrogenase (EC 1.2.1.41). Genes: proA (F0344_25100, A0A7G7BQ19)
  L-glutamate 5-semialdehyde + phosphate + NADP(+) = L-glutamyl 5-phosphate + NADPH + H(+) [RHEA:19541]

Sub-pathway: L-proline from L-glutamate 5-semialdehyde
Step 1 of 1: pyrroline-5-carboxylate reductase (EC 1.5.1.2). Genes: proC (F0344_20485, A0A7G7BMX0)
  L-proline + NAD(+) = (S)-1-pyrroline-5-carboxylate + NADH + 2 H(+) [RHEA:14105]
  L-proline + NADP(+) = (S)-1-pyrroline-5-carboxylate + NADPH + 2 H(+) [RHEA:14109]

Not placed at a step:
Other members. Genes: rocD (F0344_06615, A0A7G7BG58), rocD (F0344_13305, A0A7G7BJF1)

Pathway: L-proline biosynthesis (amino-acid biosynthesis) in Streptomyces finlayi.
